Propanoyl-CoA degradation in Acipenser ruthenus

Class: Metabolic intermediate metabolism. Proteins placed by automatic annotation (unreviewed entries).

Other members. Genes: EOD39_7201 (A0A444U7T1)
